1-deoxy-D-xylulose 5-phosphate biosynthesis in Azohydromonas caseinilytica

Class: Metabolic intermediate biosynthesis. Proteins placed by automatic annotation (unreviewed entries).

Sub-pathway: 1-deoxy-D-xylulose 5-phosphate from D-glyceraldehyde 3-phosphate and pyruvate
Step 1 of 1: 1-deoxy-D-xylulose-5-phosphate synthase (EC 2.2.1.7). Genes: dxs (HHL10_03260, A0A848F5Y9)
  D-glyceraldehyde 3-phosphate + pyruvate + H(+) = 1-deoxy-D-xylulose 5-phosphate + CO2 [RHEA:12605]
